One subsystem of EMBL GEMs Nitrospira defluvii, a genome-scale metabolic model of Nitrospira defluvii: 32 reactions and 29 genes.
The model file names no subsystems; reactions are grouped by the subsystem or pathway that their identifiers have in BiGG, VMH, KEGG or MetaCyc, so a group may be only a fragment of its pathway.

1. Arsenate reductase, EC 1.20.4.1
   Arsenate + 2 Reduced glutathione -> Arsenite + Oxidized glutathione + H2O  (cytosol)
   Genes: WP_013248978.1

2. Calcium (Ca+2) transport out via proton antiport (periplasm)
   Calcium [cytosol] + H+ [periplasm] -> H+ [cytosol] + Calcium [periplasm]
   Genes: WP_013249765.1

3. Calcium / sodium antiporter (1:1)
   Calcium [cytosol] + Sodium [periplasm] <-> Sodium [cytosol] + Calcium [periplasm]
   Genes: WP_013250248.1

4. Chloride transport out via proton antiport (2:1) (periplasm)
   H+ [cytosol] + 2 Chloride [periplasm] -> 2 Chloride [cytosol] + H+ [periplasm]

5. Cobalt (Co+2) transport out via proton antiport (periplasm)
   Co2+ [cytosol] + H+ [periplasm] -> H+ [cytosol] + Co2+ [periplasm]
   Genes: WP_049787333.1

6. Cuprous Oxidase (Cu+1), EC 1.16.3
   4 Cu+ + 4 H+ + O2 -> 4 Cu2+ + 2 H2O  (periplasm)
   Genes: WP_013250016.1

7. Copper transport in via permease (no H+)
   Cu2+ [periplasm] -> Cu2+ [cytosol]

8. Fe-enterobactin transport via ABC system (periplasm), EC 3.6.3.34
   ATP [cytosol] + H2O [cytosol] + Fe-enterobactin [periplasm] -> ADP [cytosol] + Fe-enterobactin [cytosol] + H+ [cytosol] + Phosphate [cytosol]

9. Fe-enterobactin reduction (Fe(III)-unloading)
   FADH2 + 2 Fe-enterobactin -> 2 Enterochelin + FAD + 2 Fe2+ + 2 H+  (cytosol)

10. Enterochelin transport (secretion periplasm)
   Enterochelin [periplasm] + H+ [periplasm] -> H+ [cytosol] + Enterochelin [extracellular space]

11. Ferroxidase, EC 1.16.3.1
   4 Fe2+ + 4 H+ + O2 -> 4 Fe3+ + 2 H2O  (periplasm)
   Genes: WP_013250016.1

12. Iron (III) transport via ABC system (periplasm to cytoplasm), EC 3.6.3.30
   ATP [cytosol] + H2O [cytosol] + Fe3+ [periplasm] -> ADP [cytosol] + Fe3+ [cytosol] + H+ [cytosol] + Phosphate [cytosol]
   Genes: WP_013247622.1 and WP_013247623.1 and WP_013249663.1

13. Magnesium (Mg+2) ABC transporter (ubtake, periplasm), EC 3.6.3.2
   ATP [cytosol] + H2O [cytosol] + Magnesium [periplasm] -> ADP [cytosol] + H+ [cytosol] + Magnesium [cytosol] + Phosphate [cytosol]
   Genes: WP_013249431.1 or WP_013250243.1

14. Manganese (Mn+2) transport out via proton antiport (periplasm)
   Mn2+ [cytosol] + H+ [periplasm] -> H+ [cytosol] + Mn2+ [periplasm]
   Genes: WP_049787333.1

15. Molybdate transport via ABC system (periplasm), EC 3.6.3.29
   ATP [cytosol] + H2O [cytosol] + Molybdate [periplasm] -> ADP [cytosol] + H+ [cytosol] + Molybdate [cytosol] + Phosphate [cytosol]
   Genes: (WP_013249664.1 and WP_013249673.1) or (WP_013248180.1 and WP_013248181.1 and WP_013248182.1 and WP_013250399.1)

16. Sodium transport out via proton antiport (cytoplasm to periplasm)
   Sodium [cytosol] + H+ [periplasm] -> H+ [cytosol] + Sodium [periplasm]
   Genes: WP_013249765.1 or WP_013250435.1

17. Ammonia reversible transport (periplasm)
   Ammonium [periplasm] <-> Ammonium [cytosol]
   Genes: WP_013247935.1 (can also be spontaneous)

18. Nickle (Ni+2) transport out via proton antiport (periplasm)
   Nickel [cytosol] + H+ [periplasm] -> H+ [cytosol] + Nickel [periplasm]
   Genes: WP_049787333.1

19. Nitrite transport in via proton symport, reversible (periplasm)
   H+ [periplasm] + Nitrite [periplasm] <-> H+ [cytosol] + Nitrite [cytosol]
   Genes: WP_013247939.1

20. O2 transport via diffusion (periplasm)
   O2 [periplasm] <-> O2 [cytosol]
   Genes: none (spontaneous)

21. Phosphate reversible transport via symport (periplasm)
   H+ [periplasm] + Phosphate [periplasm] <-> H+ [cytosol] + Phosphate [cytosol]
   Genes: WP_013247448.1

22. Phosphate transport via ABC system (uptake, periplasm), EC 3.6.3.27
   ATP [cytosol] + H2O [cytosol] + Phosphate [periplasm] -> ADP [cytosol] + H+ [cytosol] + 2 Phosphate [cytosol]
   Genes: WP_013248948.1 and WP_013248949.1 and WP_013248950.1 and WP_013248951.1

23. Salmochelin S4 Fe III transport via ABC system periplasm
   ATP [cytosol] + H2O [cytosol] + Salmochelin-S4-Fe-III [periplasm] -> ADP [cytosol] + H+ [cytosol] + Phosphate [cytosol] + Salmochelin-S4-Fe-III [cytosol]

24. Salmochelin S4 Fe III reduction Fe III unloading
   FADH2 + 2 Salmochelin-S4-Fe-III -> FAD + 2 Fe2+ + 2 H+ + 2 Salmochelin-S4  (cytosol)

25. Salmochelin S4 transport secretion periplasm
   H+ [periplasm] + Salmochelin-S4 [periplasm] -> H+ [cytosol] + Salmochelin-S4 [extracellular space]

26. Sulfate transport via ABC system (periplasm), EC 3.6.3.25
   ATP [cytosol] + H2O [cytosol] + Sulfate [periplasm] -> ADP [cytosol] + H+ [cytosol] + Phosphate [cytosol] + Sulfate [cytosol]
   Genes: (WP_013248179.1 and WP_013248180.1 and WP_013248181.1 and WP_013249676.1) or (WP_013248180.1 and WP_013248181.1 and WP_013248182.1 and WP_013250399.1)

27. Thiosulfate transport via ABC system (periplasm), EC 3.6.3.25
   ATP [cytosol] + H2O [cytosol] + Thiosulfate [periplasm] -> ADP [cytosol] + H+ [cytosol] + Phosphate [cytosol] + Thiosulfate [cytosol]
   Genes: WP_013248180.1 and WP_013248181.1 and WP_013248182.1 and WP_013250399.1

28. Zinc (Zn+2) transport out via proton antiport (periplasm)
   Zinc [cytosol] + H+ [periplasm] -> H+ [cytosol] + Zinc [periplasm]
   Genes: WP_049787333.1

29. Cadmium (Cd+2) transport out via proton antiport (periplasm)
   Cadmium [cytosol] + H+ [periplasm] -> H+ [cytosol] + Cadmium [periplasm]
   Genes: WP_049787333.1

30. Cadmium (+2) transport in via permease (no H+)
   Cadmium [periplasm] -> Cadmium [cytosol]

31. Potassium transport in via proton symport (periplasm)
   H+ [periplasm] + Potassium [periplasm] -> H+ [cytosol] + Potassium [cytosol]
   Genes: WP_013249682.1

32. Potassium transport out via proton antiport (periplasm)
   Potassium [cytosol] + H+ [periplasm] -> H+ [cytosol] + Potassium [periplasm]
   Genes: WP_013247464.1 or WP_013249765.1 or WP_013250656.1

Subsystem: Inorganic Ion Transport and Metabolism